3,4-dihydroxybenzoate biosynthesis in Aspergillus parasiticus

Class: Aromatic compound metabolism. Proteins placed by automatic annotation (unreviewed entries).

Sub-pathway: 3,4-dihydroxybenzoate from 3-dehydroquinate
Step 1 of 2: 3-dehydroquinate dehydratase (EC 4.2.1.10). Genes: qutE (BDV34DRAFT_203092, A0A5N6D8K0), qutE (BDV34DRAFT_235083, A0A5N6DMN5)
  3-dehydroquinate = 3-dehydroshikimate + H2O [RHEA:21096]
